Tetracycline biosynthesis in Strongylocentrotus purpuratus
Subsystem of Path2Models BMID000000141635, a genome-scale metabolic model of Strongylocentrotus purpuratus. It holds 1 reaction and 1 gene.
The model assigns no subsystems; reactions are grouped by the KEGG pathway of their KEGG reaction, so a group may be only a fragment of its pathway. Arrows are two-way because the pipeline did not curate directions.

- H(+) + malonyl-CoA(5-) + ADP + phosphate <=> acetyl-CoA(4-) + ATP + bicarbonate in the intracellular. Acetyl-CoA:carbon-dioxide ligase (ADP-forming) (EC 6.4.1.2), encoded by LOC590371. KEGG R00742.